Organism: Marchantia polymorpha
Source: MapMan bin assignment (PLAZA 5.0)

I (1):
Mapoly0002s0312

II (1):
Mapoly0035s0037

III (1):
Mapoly0040s0081

MapMan bin: Lipid metabolism > fatty acid biosynthesis > plastidial fatty acid synthase (ptFAS) system > ketoacyl-ACP synthase (ptKAS) activities
Identifier: 5.1.4.2
Parent bin: Lipid metabolism > fatty acid biosynthesis > plastidial fatty acid synthase (ptFAS) system
Child terms with annotated genes: Lipid metabolism > fatty acid biosynthesis > plastidial fatty acid synthase (ptFAS) system > ketoacyl-ACP synthase (ptKAS) activities > ketoacyl-ACP synthase I (1); Lipid metabolism > fatty acid biosynthesis > plastidial fatty acid synthase (ptFAS) system > ketoacyl-ACP synthase (ptKAS) activities > ketoacyl-ACP synthase II (1); Lipid metabolism > fatty acid biosynthesis > plastidial fatty acid synthase (ptFAS) system > ketoacyl-ACP synthase (ptKAS) activities > ketoacyl-ACP synthase III (1)
